Pathway: Non-homologous end-joining - Micromonospora robiginosa
KEGG pathway mfeu03450
Organism: Micromonospora robiginosa (Prokaryotes > Bacteria > Actinomycetota > Micromonospora)
Derived from the reference map by orthology, which does not show that the pathway is active here.
Class: Genetic Information Processing > Replication and repair

Genes:
* H1D33_09205: Ku protein [K10979]
* ligD (H1D33_01330): non-homologous end-joining DNA ligase [K01971; EC 6.5.1.1]
* ligD (H1D33_09210): non-homologous end-joining DNA ligase [K01971; EC 6.5.1.1]
* ligD (H1D33_09215): non-homologous end-joining DNA ligase [K01971; EC 6.5.1.1]
* H1D33_12435: DNA polymerase ligase N-terminal domain-containing protein [K01971; EC 6.5.1.1]
